Organism: Homo sapiens

Predicted complexes listed under this subunit:
SLAMF7, [this subunit] [hu.MAP2, hu.MAP3]

Subunit: TBC1D23